Biotin biosynthesis in Nadsonia fulvescens var. elongata DSM 6958

Class: Cofactor biosynthesis. Proteins placed by automatic annotation (unreviewed entries).

Other members. Genes: NADFUDRAFT_53432 (A0A1E3PED5), NADFUDRAFT_53071 (A0A1E3PFA8), NADFUDRAFT_84104 (A0A1E3PFB6), NADFUDRAFT_46211 (A0A1E3PN82)
